Pathway: Two-component system - Pseudopropionibacterium propionicum
KEGG pathway ppc02020
Organism: Pseudopropionibacterium propionicum (Prokaryotes > Bacteria > Actinomycetota > Arachnia)
Projected from a reference pathway through KEGG orthologs, so not all of it need apply to this organism.
Class: Environmental Information Processing > Signal transduction

Interactions and regulation (reference wiring, genes placed by orthology)
* Orthophosphate is linked to HMPREF9154_0679 [senX3] (relation type not given).
* HMPREF9154_0679 [senX3] activates regX_1/regX_3 by phosphorylation.
* regX_1/regX_3 induces expression of pstS and HMPREF9154_0679 [senX3].
* HMPREF9154_1458 [desK] activates HMPREF9154_1459 [desR] by phosphorylation.
* HMPREF9154_0321 [mprB] activates mprA_1 by phosphorylation.
* mprA_1 induces expression of HMPREF9154_2520 [pepD].
* HMPREF9154_1507 [mtrB] activates mtrA by phosphorylation.
* mtrA induces expression of dnaA.

Genes
* irlR (HMPREF9154_0614): transcriptional activator protein Irlr [K07657]
* HMPREF9154_0679: putative signal-transduction histidine kinase senX3 [K07768; EC 2.7.13.3]
* regX_1 (HMPREF9154_0680): sensory transduction protein RegX3 [K07776]
* regX_3 (HMPREF9154_2266): sensory transduction protein RegX3 [K07776]
* pstS (HMPREF9154_0451): phosphate ABC transporter, phosphate-binding protein PstS [K02040]
* HMPREF9154_0772: tripartite tricarboxylate transporter TctA family protein [K07793]
* HMPREF9154_0321: putative signal transduction histidine-protein kinase/phosphatase MprB [K07653; EC 2.7.13.3]
* mprA_1 (HMPREF9154_0322): response regulator MprA [K07669]
* HMPREF9154_2520: serine protease do-like HtrA family protein [K08372; EC 3.4.21.-]
* HMPREF9154_1507: ATPase/histidine kinase/DNA gyrase B/HSP90 domain protein [K07654; EC 2.7.13.3]
* mtrA (HMPREF9154_1506): DNA-binding response regulator MtrA [K07670]
* dnaA (HMPREF9154_0001): chromosomal replication initiator protein DnaA [K02313]
* HMPREF9154_3067: putative D-alanine--poly(phosphoribitol) ligase, subunit 1 [K03367; EC 6.1.1.13]
* dltB (HMPREF9154_3068): D-alanyl-lipoteichoic acid biosynthesis protein DltB [K03739]
* dltC (HMPREF9154_3069): D-alanine--poly(phosphoribitol) ligase, subunit 2 [K14188; EC 6.1.1.13]
* dltD (HMPREF9154_3070): D-alanyl-lipoteichoic acid biosynthesis protein DltD [K03740]
* HMPREF9154_2610: putative NAD-dependent malic enzyme 3 [K00027; EC 1.1.1.38]
* HMPREF9154_0447: putative NAD-dependent malic enzyme 3 [K00027; EC 1.1.1.38]
* HMPREF9154_0787: nitrate reductase, alpha subunit [K00370; EC 1.7.5.1, 1.7.99.-]
* narH (HMPREF9154_0788): nitrate reductase, beta subunit [K00371; EC 1.7.5.1, 1.7.99.-]
* narI (HMPREF9154_0790): respiratory nitrate reductase, gamma subunit [K00374; EC 1.7.5.1, 1.7.99.-]
* narJ (HMPREF9154_0789): nitrate reductase molybdenum cofactor assembly chaperone [K00373]
* HMPREF9154_1458: histidine kinase [K07778; EC 2.7.13.3]
* HMPREF9154_1459: response regulator receiver domain protein [K07693]
* HMPREF9154_0381: helicase/secretion neighborhood ATPase [K02283; EC 7.4.2.8]
* HMPREF9154_0866: type II/IV secretion system protein [K02283; EC 7.4.2.8]
* HMPREF9154_0382: type II secretion system F domain protein [K12510]
* HMPREF9154_0865: type II secretion system F domain protein [K12510]
* HMPREF9154_0864: hypothetical protein [K12511]
* HMPREF9154_1209: glutamine ligase, beta-grasp domain protein [K01915; EC 6.3.1.2]
* glnA (HMPREF9154_1223): glutamine synthetase, type I [K01915; EC 6.3.1.2]
* HMPREF9154_2617: glutamine ligase, beta-grasp domain protein [K01915; EC 6.3.1.2]
* cydA (HMPREF9154_0284): cytochrome d ubiquinol oxidase, subunit I [K00425; EC 7.1.1.7]
* HMPREF9154_0283: cytochrome d ubiquinol oxidase, subunit II-like protein [K00426; EC 7.1.1.7]
* HMPREF9154_0323: putative low molecular weight protein-tyrosine-phosphatase [K25307; EC 3.1.3.48]
* HMPREF9154_2237: UDP-N-acetylglucosamine 2-epimerase [K01791; EC 5.1.3.14]
